Glycolysis in Halorubrum aidingense JCM 13560

Class: Carbohydrate degradation. Proteins placed by automatic annotation (unreviewed entries).

Sub-pathway: D-glyceraldehyde 3-phosphate and glycerone phosphate from D-glucose
Step 2 of 4: glucose-6-phosphate isomerase (EC 5.3.1.9). Genes: pgi (C461_09806, M0P9T4)
  alpha-D-glucose 6-phosphate = beta-D-fructose 6-phosphate [RHEA:11816]

Sub-pathway: D-glyceraldehyde 3-phosphate from glycerone phosphate
Step 1 of 1: triose-phosphate isomerase (EC 5.3.1.1). Genes: tpiA (C461_02421, M0PLV5)
  D-glyceraldehyde 3-phosphate = dihydroxyacetone phosphate [RHEA:18585]

Sub-pathway: pyruvate from D-glyceraldehyde 3-phosphate
Step 1 of 5: glyceraldehyde-3-phosphate dehydrogenase (phosphorylating) (EC 1.2.1.12); glyceraldehyde-3-phosphate dehydrogenase (NAD(P)(+)) (phosphorylating) (EC 1.2.1.59). Genes: gap (C461_07859, M0PFS9)
  D-glyceraldehyde 3-phosphate + phosphate + NAD(+) = (2R)-3-phospho-glyceroyl phosphate + NADH + H(+) [RHEA:10300]
  D-glyceraldehyde 3-phosphate + phosphate + NADP(+) = (2R)-3-phospho-glyceroyl phosphate + NADPH + H(+) [RHEA:10296]
Step 2 of 5: phosphoglycerate kinase (EC 2.7.2.3). Genes: pgk (C461_11353, M0PAR0)
  (2R)-3-phosphoglycerate + ATP = (2R)-3-phospho-glyceroyl phosphate + ADP [RHEA:14801]
Step 3 of 5: phosphoglycerate mutase (2,3-diphosphoglycerate-dependent) (EC 5.4.2.11); phosphoglycerate mutase (2,3-diphosphoglycerate-independent) (EC 5.4.2.12). Genes: gpmI (C461_10056, M0P9Y9)
  (2R)-2-phosphoglycerate = (2R)-3-phosphoglycerate [RHEA:15901]
Step 4 of 5: phosphopyruvate hydratase (EC 4.2.1.11). Genes: eno (C461_07254, M0PFH9)
  (2R)-2-phosphoglycerate = phosphoenolpyruvate + H2O [RHEA:10164]
Step 5 of 5: pyruvate kinase (EC 2.7.1.40). Genes: C461_01866 (M0PIF3)
  pyruvate + ATP = phosphoenolpyruvate + ADP + H(+) [RHEA:18157]
